# RNA polymerase - Sphaerochaeta pleomorpha
KEGG pathway sgp03020
Organism: Sphaerochaeta pleomorpha (Prokaryotes > Bacteria > Spirochaetota > Sphaerochaeta)
The steps and any description are KEGG's general ones. This genome's genes are matched to them by orthology.
Class: Genetic Information Processing > Transcription

Genes
* SpiGrapes_2128: DNA-directed RNA polymerase, beta subunit [K03043; EC 2.7.7.6]
* SpiGrapes_2129: DNA-directed RNA polymerase, beta'' subunit, predominant form [K03046; EC 2.7.7.6]
* SpiGrapes_2159: DNA-directed RNA polymerase, alpha subunit [K03040; EC 2.7.7.6]
* SpiGrapes_3232: hypothetical protein [K03060; EC 2.7.7.6]
